Organism: Achlya hypogyna. Proteins placed by automatic annotation (unreviewed entries).

Other members. Genes: ACHHYP_13461 (A0A0A7CN83)

Pathway: xylan degradation (glycan degradation) in Achlya hypogyna.
